Phytohormone action > auxin
Hordeum vulgare, MapMan bin assignment (PLAZA 5.0)

Identifier: 11.2
Parent bin: Phytohormone action
Child terms with annotated genes: Phytohormone action > auxin > biosynthesis (39); Phytohormone action > auxin > perception and signal transduction (41); Phytohormone action > auxin > conjugation and degradation (9); Phytohormone action > auxin > transport (27)

Phytohormone action > auxin > biosynthesis (39):
- Horvu_MOREX_1H01G165300
- Horvu_MOREX_1H01G463200
- Horvu_MOREX_3H01G194500
- Horvu_MOREX_1H01G431800
- Horvu_MOREX_5H01G364100
- Horvu_MOREX_7H01G120100
- Horvu_MOREX_1H01G165000
- Horvu_MOREX_2H01G738000
- Horvu_MOREX_7H01G038300
- Horvu_MOREX_1H01G504000
- Horvu_MOREX_6H01G126400
- Horvu_MOREX_3H01G416200
- Horvu_MOREX_7H01G078100
- Horvu_MOREX_7H01G077000
- Horvu_MOREX_7H01G077900
- Horvu_MOREX_1H01G164700
- Horvu_MOREX_7H01G078200
- Horvu_MOREX_2H01G737900
- Horvu_MOREX_Un01G094700
- Horvu_MOREX_5H01G752800
- Horvu_MOREX_2H01G794400
- Horvu_MOREX_3H01G102500
- Horvu_MOREX_2H01G010700
- Horvu_MOREX_7H01G119900
- Horvu_MOREX_7H01G078400
- Horvu_MOREX_7H01G078300
- Horvu_MOREX_5H01G172700
- Horvu_MOREX_2H01G727800
- Horvu_MOREX_7H01G119700
- Horvu_MOREX_7H01G077600
- Horvu_MOREX_7H01G120300
- Horvu_MOREX_1H01G148400
- Horvu_MOREX_3H01G341300
- Horvu_MOREX_4H01G425400
- Horvu_MOREX_7H01G078000
- Horvu_MOREX_7H01G077700
- Horvu_MOREX_1H01G147500
- Horvu_MOREX_1H01G147700
- Horvu_MOREX_7H01G068300

Phytohormone action > auxin > perception and signal transduction (41):
Horvu_MOREX_1H01G115900 Horvu_MOREX_1H01G139800 Horvu_MOREX_1H01G169800 Horvu_MOREX_1H01G192400 Horvu_MOREX_1H01G555800 Horvu_MOREX_2H01G422700 Horvu_MOREX_2H01G697400 Horvu_MOREX_2H01G743200 Horvu_MOREX_3H01G124700 Horvu_MOREX_3H01G145900 Horvu_MOREX_3H01G202300 Horvu_MOREX_3H01G231300 Horvu_MOREX_3H01G367500 Horvu_MOREX_3H01G422700 Horvu_MOREX_4H01G104700 Horvu_MOREX_4H01G104800 Horvu_MOREX_4H01G347400 Horvu_MOREX_4H01G456100 Horvu_MOREX_4H01G472100 Horvu_MOREX_5H01G084000 Horvu_MOREX_5H01G084400 Horvu_MOREX_5H01G442400 Horvu_MOREX_5H01G478800 Horvu_MOREX_5H01G552600 Horvu_MOREX_5H01G552900
Horvu_MOREX_5H01G557600 Horvu_MOREX_5H01G557900 Horvu_MOREX_5H01G627200 Horvu_MOREX_6H01G135600 Horvu_MOREX_6H01G483100 Horvu_MOREX_6H01G557500 Horvu_MOREX_6H01G579700 Horvu_MOREX_7H01G142600 Horvu_MOREX_7H01G183600 Horvu_MOREX_7H01G201900 Horvu_MOREX_7H01G313800 Horvu_MOREX_7H01G386000 Horvu_MOREX_7H01G440900 Horvu_MOREX_7H01G473400 Horvu_MOREX_7H01G493500 Horvu_MOREX_7H01G576300

Phytohormone action > auxin > conjugation and degradation (9):
Horvu_MOREX_1H01G421800, Horvu_MOREX_1H01G453200, Horvu_MOREX_2H01G233000, Horvu_MOREX_2H01G495400, Horvu_MOREX_2H01G534500, Horvu_MOREX_3H01G446800, Horvu_MOREX_3H01G468800, Horvu_MOREX_4H01G155000, Horvu_MOREX_4H01G155100

Phytohormone action > auxin > transport (27):
- Horvu_MOREX_1H01G467900
- Horvu_MOREX_1H01G588600
- Horvu_MOREX_2H01G479800
- Horvu_MOREX_2H01G716600
- Horvu_MOREX_3H01G156000
- Horvu_MOREX_3H01G339500
- Horvu_MOREX_3H01G402700
- Horvu_MOREX_3H01G478100
- Horvu_MOREX_3H01G492000
- Horvu_MOREX_3H01G585900
- Horvu_MOREX_3H01G681200
- Horvu_MOREX_3H01G703200
- Horvu_MOREX_4H01G175800
- Horvu_MOREX_4H01G272800
- Horvu_MOREX_4H01G489300
- Horvu_MOREX_5H01G048500
- Horvu_MOREX_5H01G284200
- Horvu_MOREX_5H01G427900
- Horvu_MOREX_5H01G445900
- Horvu_MOREX_5H01G447100
- Horvu_MOREX_5H01G521700
- Horvu_MOREX_5H01G547600
- Horvu_MOREX_6H01G473500
- Horvu_MOREX_6H01G610000
- Horvu_MOREX_7H01G218800
- Horvu_MOREX_7H01G625400
- Horvu_MOREX_7H01G659600
